Terpenoid backbone biosynthesis - Methanothrix soehngenii
KEGG pathway mcj00900
Organism: Methanothrix soehngenii (Prokaryotes > Archaea > Methanobacteriota > Methanothrix)
The steps and any description are KEGG's general ones. This genome's genes are matched to them by orthology.
Class: Metabolism > Metabolism of terpenoids and polyketides

Terpenoids, also known as isoprenoids, are a large class of natural products consisting of isoprene (C5) units. There are two biosynthetic pathways, the mevalonate pathway and the non-mevalonate pathway or the MEP/DOXP pathway, for the terpenoid building blocks: isopentenyl diphosphate (IPP) and dimethylallyl diphosphate (DMAPP). The action of prenyltransferases then generates higher-order building blocks: geranyl diphosphate (GPP), farsenyl diphosphate (FPP), and geranylgeranyl diphosphate (GGPP), which are the precursors of monoterpenoids (C10), sesquiterpenoids (C15), and diterpenoids (C20), respectively. Condensation of these building blocks gives rise to the precursors of sterols (C30) and carotenoids (C40). The MEP/DOXP pathway is absent in higher animals and fungi, but in green plants the MEP/DOXP and mevalonate pathways co-exist in separate cellular compartments. The MEP/DOXP pathway, operating in the plastids, is responsible for the formation of essential oil monoterpenes and linalyl acetate, some sesquiterpenes, diterpenes, and carotenoids and phytol. The mevalonate pathway, operating in the cytosol, gives rise to triterpenes, sterols, and most sesquiterpenes.

## C5 isoprenoid biosynthesis, mevalonate pathway, archaea (module M00849, complete in this genome)
Step 1: Acetyl-CoA <=> Acetoacetyl-CoA. 2 Acetyl-CoA <=> CoA + Acetoacetyl-CoA (R00238, EC 2.3.1.9). Catalysed by acetyl-CoA C-acetyltransferase: MCON_1082.
Step 2: Acetoacetyl-CoA + Acetyl-CoA => (S)-3-Hydroxy-3-methylglutaryl-CoA. (S)-3-Hydroxy-3-methylglutaryl-CoA + CoA <=> Acetyl-CoA + H2O + Acetoacetyl-CoA (R01978, EC 2.3.3.10). Catalysed by hydroxymethylglutaryl-CoA synthase: MCON_3359, MCON_1081.
Step 3: (S)-3-Hydroxy-3-methylglutaryl-CoA <=> (R)-Mevalonate. (R)-Mevalonate + CoA + 2 NAD+ <=> (S)-3-Hydroxy-3-methylglutaryl-CoA + 2 NADH + 2 H+ (R02081, EC 1.1.1.88). Catalysed by hydroxymethylglutaryl-CoA reductase: mvaA (MCON_2640).
Step 4: (R)-Mevalonate => (R)-5-Phosphomevalonate. ATP + (R)-Mevalonate <=> ADP + (R)-5-Phosphomevalonate (R02245, EC 2.7.1.36). Catalysed by mevalonate kinase: mvk (MCON_2559).
Step 5: (R)-5-Phosphomevalonate => trans-Anhydromevalonate 5-phosphate. (R)-5-Phosphomevalonate <=> trans-Anhydromevalonate 5-phosphate + H2O (R12894, EC 4.2.1.182). Catalysed by phosphomecalonate degydratase small subunit: MCON_2875; phosphomecalonate degydratase large subunit: MCON_2874.
Step 6: trans-Anhydromevalonate 5-phosphate => Isopentenyl phosphate. trans-Anhydromevalonate 5-phosphate <=> Isopentenyl phosphate + CO2 (R12895, EC 4.1.1.126). Catalysed by flavin prenyltransferase: MCON_3057; anhydromevalonate phosphate decarboxylase: MCON_1237.
Step 7: From the product of step 3: (R)-Mevalonate => (R)-Mevalonate 3-phosphate. Reaction R10779. No gene is listed for this step.
Step 8: (R)-Mevalonate 3-phosphate => (R)-Mevalonate 3,5-bisphosphate. Reaction R10780. No gene is listed for this step.
Step 9: (R)-Mevalonate 3,5-bisphosphate => Isopentenyl phosphate. Reaction R10781. No gene is listed for this step.
Step 10: Isopentenyl phosphate => Isopentenyl diphosphate. ATP + Isopentenyl phosphate <=> ADP + Isopentenyl diphosphate (R10093, EC 2.7.4.26). Catalysed by isopentenyl phosphate kinase: MCON_2558.
Step 11: Isopentenyl diphosphate <=> Dimethylallyl diphosphate (R01123, EC 5.3.3.2). Catalysed by isopentenyl-diphosphate Delta-isomerase: fni (MCON_2557).

## C10-C20 isoprenoid biosynthesis, bacteria (module M00364, complete in this genome)
Step 1: Dimethylallyl diphosphate + Isopentenyl diphosphate => Geranyl diphosphate. Dimethylallyl diphosphate + Isopentenyl diphosphate <=> Diphosphate + Geranyl diphosphate (R01658, EC 2.5.1.1). Catalysed by geranylgeranyl diphosphate synthase, type I: idsA (MCON_2555).
Step 2: Geranyl diphosphate + Isopentenyl diphosphate => trans,trans-Farnesyl diphosphate. Geranyl diphosphate + Isopentenyl diphosphate <=> Diphosphate + trans,trans-Farnesyl diphosphate (R02003, EC 2.5.1.10). Catalysed by geranylgeranyl diphosphate synthase, type I: idsA.
Step 3: trans,trans-Farnesyl diphosphate + Isopentenyl diphosphate => Geranylgeranyl diphosphate. trans,trans-Farnesyl diphosphate + Isopentenyl diphosphate <=> Diphosphate + Geranylgeranyl diphosphate (R02061, EC 2.5.1.29). Catalysed by geranylgeranyl diphosphate synthase, type I: idsA.

## Further reactions
* trans,trans-Farnesyl diphosphate => di-trans,poly-cis-Undecaprenyl diphosphate. trans,trans-Farnesyl diphosphate + 8 Isopentenyl diphosphate <=> di-trans,poly-cis-Undecaprenyl diphosphate + 8 Diphosphate (R06447, EC 2.5.1.31). Catalysed by undecaprenyl diphosphate synthase: uppS (MCON_3310).
* trans,trans-Farnesyl diphosphate => all-trans-Octaprenyl diphosphate. trans,trans-Farnesyl diphosphate + 5 Isopentenyl diphosphate <=> all-trans-Octaprenyl diphosphate + 5 Diphosphate (R09248, EC 2.5.1.90). Catalysed by octaprenyl-diphosphate synthase: MCON_2794.
* Geranylgeranyl diphosphate => tritrans,heptacis-Undecaprenyl diphosphate. Geranylgeranyl diphosphate + 7 Isopentenyl diphosphate <=> 7 Diphosphate + tritrans,heptacis-Undecaprenyl diphosphate (R09730, EC 2.5.1.89). Catalysed by tritrans,polycis-undecaprenyl-diphosphate synthase [geranylgeranyl-diphosphate specific]: uppS (MCON_0296).

## Modules complete in this genome
* C10-C20 isoprenoid biosynthesis, bacteria (M00364)
* C10-C20 isoprenoid biosynthesis, archaea (M00365)
* C5 isoprenoid biosynthesis, mevalonate pathway, archaea (M00849)
